Entner-Doudoroff pathway in Amycolatopsis xylanica

Class: Carbohydrate metabolism. Proteins placed by automatic annotation (unreviewed entries).

Member: phosphogluconate dehydratase (EC 4.2.1.12). Genes: edd (SAMN05421504_109118, A0A1H3Q511)
  6-phospho-D-gluconate = 2-dehydro-3-deoxy-6-phospho-D-gluconate + H2O [RHEA:17277]
